Organism: Cryobacterium cryoconiti. Proteins placed by automatic annotation (unreviewed entries).

Sub-pathway: L-glutamate 5-semialdehyde from L-glutamate
Step 1 of 2: glutamate 5-kinase (EC 2.7.2.11). Genes: proB (E3T49_06225, A0A4Y8JW07), proB (E3T49_06230, A0A4Y8K1Z6)
  L-glutamate + ATP = L-glutamyl 5-phosphate + ADP [RHEA:14877]
Step 2 of 2: glutamate-5-semialdehyde dehydrogenase (EC 1.2.1.41). Genes: proA (E3T49_06220, A0A4Y8JWR2)
  L-glutamate 5-semialdehyde + phosphate + NADP(+) = L-glutamyl 5-phosphate + NADPH + H(+) [RHEA:19541]

Sub-pathway: L-proline from L-glutamate 5-semialdehyde
Step 1 of 1: pyrroline-5-carboxylate reductase (EC 1.5.1.2). Genes: proC (E3T49_06000, A0A4Y8JYD8)
  L-proline + NAD(+) = (S)-1-pyrroline-5-carboxylate + NADH + 2 H(+) [RHEA:14105]
  L-proline + NADP(+) = (S)-1-pyrroline-5-carboxylate + NADPH + 2 H(+) [RHEA:14109]

Not placed at a step:
Other members. Genes: rocD (E3T49_05790, A0A4Y8K263)

Pathway: L-proline biosynthesis (amino-acid biosynthesis) in Cryobacterium cryoconiti.
